Organism: Micractinium conductrix. Proteins placed by automatic annotation (unreviewed entries).

Other members. Genes: C2E20_2029 (A0A2P6VLX1), C2E20_1019 (A0A2P6VPB3)

Pathway: FMN biosynthesis (cofactor biosynthesis) in Micractinium conductrix.
